# Glycerolipid metabolism - Vibrio iocasae
KEGG pathway vic00561
Organism: Vibrio iocasae (Prokaryotes > Bacteria > other Gammaproteobacteria > Vibrio)
Projected from a reference pathway through KEGG orthologs, so not all of it need apply to this organism.
Only part of this genome's gene assignments is listed here.
Class: Metabolism > Lipid metabolism

Reactions:
  sn-Glycerol 3-phosphate => 1-Acyl-sn-glycerol 3-phosphate. sn-Glycerol 3-phosphate + Acyl-CoA <=> 1-Acyl-sn-glycerol 3-phosphate + CoA (R00851, EC 2.3.1.15). Catalysed by glycerol-3-phosphate O-acyltransferase: plsB (SNR28_26015).
  Glycerol => sn-Glycerol 3-phosphate. ATP + Glycerol <=> ADP + sn-Glycerol 3-phosphate (R00847, EC 2.7.1.30). Catalysed by glycerol kinase: glpK (SNR28_04325), glpK (SNR28_07660), glpK (SNR28_08360).
  Glycerone => Glycerone phosphate. Phosphoenolpyruvate + Glycerone <=> Pyruvate + Glycerone phosphate (R01012, EC 2.7.1.121). Catalysed by phosphoenolpyruvate---glycerone phosphotransferase subunit DhaK: SNR28_08490, SNR28_16105; phosphoenolpyruvate---glycerone phosphotransferase subunit DhaL: dhaL (SNR28_08485), dhaL (SNR28_16010), dhaL (SNR28_16110); phosphoenolpyruvate---glycerone phosphotransferase subunit DhaM: dhaM (SNR28_16015).
  D-Glycerate => 2-Phospho-D-glycerate. D-Glycerate + ATP <=> 2-Phospho-D-glycerate + ADP (R08572, EC 2.7.1.165). Catalysed by glycerate 2-kinase: SNR28_01100, SNR28_08260.
  Acyl-[acyl-carrier protein] => Acyl phosphate. Acyl-[acyl-carrier protein] + Orthophosphate <=> Acyl phosphate + Acyl-carrier protein (R12240, EC 2.3.1.274). Catalysed by phosphate acyltransferase: plsX (SNR28_14550).
